Organism: Flavobacterium hiemivividum. Proteins placed by automatic annotation (unreviewed entries).

Sub-pathway: protoheme from protoporphyrin-IX
Step 1 of 1: protoporphyrin ferrochelatase (EC 4.98.1.1); coproporphyrin ferrochelatase (EC 4.99.1.9). Genes: hemH (E0F98_06135, A0A4V2Z1G9)
  heme b + 2 H(+) = protoporphyrin IX + Fe(2+) [RHEA:22584]
  Fe-coproporphyrin III + 2 H(+) = coproporphyrin III + Fe(2+) [RHEA:49572]

Pathway: protoheme biosynthesis (porphyrin-containing compound metabolism) in Flavobacterium hiemivividum.
